Galactose metabolism in Stutzerimonas nosocomialis

Class: Carbohydrate metabolism. Proteins placed by automatic annotation (unreviewed entries).

Member: UDP-glucose 4-epimerase (EC 5.1.3.2). Genes: galE (DN820_20065, A0A5R9Q9A4)
  UDP-alpha-D-glucose = UDP-alpha-D-galactose [RHEA:22168]
